Organism: Actinomadura madurae. Proteins placed by automatic annotation (unreviewed entries).

Sub-pathway: sirohydrochlorin from precorrin-2
Step 1 of 1: precorrin-2 dehydrogenase (EC 1.3.1.76). Genes: SAMN04489713_110151 (A0A1I5KUX7)
  precorrin-2 + NAD(+) = sirohydrochlorin + NADH + 2 H(+) [RHEA:15613]

Pathway: siroheme biosynthesis (porphyrin-containing compound metabolism) in Actinomadura madurae.
